Methylglyoxal degradation in Tardiphaga robiniae

Class: Secondary metabolite metabolism. Proteins placed by automatic annotation (unreviewed entries).

Sub-pathway: (R)-lactate from methylglyoxal
Step 2 of 2: hydroxyacylglutathione hydrolase (EC 3.1.2.6). Genes: gloB (A4A58_06300, A0A161SQ38)
  an S-(2-hydroxyacyl)glutathione + H2O = a 2-hydroxy carboxylate + glutathione + H(+) [RHEA:21864]
